# Carbohydrate metabolism > nucleotide sugar biosynthesis > UDP-D-glucuronic acid biosynthesis > myo-inositol oxidation pathway (MIOP) > D-glucuronic acid kinase

Organism: Musa acuminata
Source: MapMan bin assignment (PLAZA 5.0)

Genes assigned to this bin (1):
- Ma04_g17370

Identifier: 3.13.3.2.2
Parent bin: Carbohydrate metabolism > nucleotide sugar biosynthesis > UDP-D-glucuronic acid biosynthesis > myo-inositol oxidation pathway (MIOP)
